Glycerolipid metabolism in Meloidogyne hapla

Class: Lipid metabolism. Proteins placed by automatic annotation (unreviewed entries).

Other members. Genes: A0A1I8BTK9
